gibberellin biosynthesis II (early C-3 hydroxylation)

Organism: Brassica rapa FPsc
Source: Brapa_fpscCyc enzyme list, placed on PMN pathways by enzyme name (computationally predicted pathway/genome database)

Identifier: PWY-5036
Pathway class: Gibberellin biosynthesis
Linked pathways: gibberellin A15 (open lactone form) -> gibberellin biosynthesis I (non C-3, non C-13 hydroxylation); gibberellin A12 -> GA12 biosynthesis
Evidence in the reference record: experimental
References: PMID 2236013

Summary (from the reference record of this pathway):
General information: At the time of this review, 136 fully characterized gibberellins (starting with GA1 [PMID 5638147]) have been identified in more than a hundred vascular plant species, seven bacteria and seven fungi [PMID 11986764]. Of these gibberellins only a few have biological activity. Many of the GAs identified early in the history of the discovery of these hormones are the ones which possess the highest biological activity. These include GA1, GA3, GA4, GA5, GA6 and GA7. GA1 is the most active GA for stem elongation in Zea mays and Pisum sativum, while GA4 is the most active GA in Cucurbitaceae and in Arabidopsis thaliana. GA3 (gibberellic acid), on the other hand, has been identified in more than 40 plants and is the major GA in the fungus Gibberella fujikuroi. GA3 is used commercially to promote seed germination, stem elongation and fruit growth. In Lolium, GA5 and GA6 have been shown to enhance flowering, whilst GA1 and GA4 enhanced stem elongation [PMID 12475622]. Gibberellins are diterpenes which, in higher plants, are synthesized in the plastids from glyceraldehyde-3-phosphate and pyruvate via the isopentenyl diphosphate (IPP). They all have either 19 or 20 carbon units grouped into either four or five ring systems (see C20 skeleton and C19 skeleton, respectively). The fifth ring is a lactone ring. GAs containing a tetracyclic ent-gibberellane structure (C20 skeleton) are called C20-GAs, whereas GAs containing a pentacyclic 20-nor-ent-gibberellane structure (C19 skeleton) are called C19-GAs. C20-GAs do not usually have biological activity but can be metabolized to active C19-GAs (note that not all C19-GAs are bioactive). Gibberellins are believed to be synthesized in young tissues of the shoot and also the developing seed. It is uncertain whether young root tissues also produce gibberellins. There is also some evidence that leaves may be the source of some biosynthesis. Active gibberellins show many physiological effects, each depending on the type of gibberellin present as well as the species of plant. Some of the physiological processes stimulated by gibberellins are: i) stimulation of stem elongation by stimulating cell division and elongation, ii) stimulation of bolting/flowering in response to long days, iii) interruption of seed dormancy in plants requiring stratification or light to induce germination, iv) stimulation of enzyme production (α-amylases) in germinating cereal grains for mobilization of seed reserves, v) induction of maleness in dioecious flowers (sex expression), vi) parthenocarpic (seedless) fruit development, and vii) delay of senescence in leaves and citrus fruits. Certain commercial chemicals which are used to stunt growth do so in part because they block the synthesis of gibberellins. Some of these chemicals are phosphon D, amo-1618, cycocel, ancymidol and paclobutrazol (more inhibitors of GA biosynthesis can be found in ). During active growth, the plant will maintain gibberellin homeostasis by metabolizing most gibberellins by rapid hydroxylation to inactive conjugates. Active gibberellin A3 is degraded much slower which helps to explain the symptoms observed in the disease bakanae caused by the rice pathogen Gibberella fujikuroi. This pathogen produces large amounts of GA3 which it secretes. Inactive conjugates might be stored or translocated via the phloem and xylem before their release (activation) at the proper time and in the proper tissue. This pathway: GA12, the first true gibberellin is synthesized in plastids (see GA12 biosynthesis). It is then further oxidized in the cytosol to a wide range of gibberellins. Depending on the sequence of hydroxylation at the 3β- and 13-positions, parallel pathways branch from GA12 to the C19-GAs, the number and prevalence of these branch pathways varying from species to species. The presence of the early C3-hydroxylation branch pathway, a pathway originating from GA12 and leading to the hydroxylated C19 GA4 via formation of GA14 has been demonstrated in particular in the developing seedlings and endosperm of the pumpkin Cucurbita maxima [PMID 6126862, 9286114]. It was also shown that GA15 could be the subject of C3-hydroxylation, thereby linking the C-3 hydroxylation pathway to the gibberellin biosynthesis I (non C-3, non C-13 hydroxylation). Enzymes: The reactions of this pathway are catalyzed by 2-oxoglutarate-dependent dioxygenases. The first enzyme, gibberellin 3β-hydroxylase catalyzes the hydroxylation of the C-3 carbon of GA12 or GA15. These enzymes generally have broad spectrum of substrates and do not therefore specifically catalyze the early C-3 hydroxylation but also the 3β-hydroxylation reactions of late C-3 hydroxylation pathways. (Note: one pumpkin enzyme encoded by G-9087, however, was shown to specifically catalyze the late C-3 hydroxylation of GA9 to GA4). Gibberellin 20-oxidase, catalyzes the removal of C-20, thereby forming the C19-skeleton in GA4. This enzyme performs the sequential oxidation of C-20 to the alcohol and aldehyde, followed by the removal of the C atom through formation of the 4, 10-lactone ring. The alcohol intermediates (GA15 and GA37) must be in their open lactone form (free alcohol) to be catalyzed by the enzyme. Those gibberellins are however extracted from plants in their closed δ-lactone form (gibberellin A15 (closed lactone form) and gibberellin A37 (closed lactone form)) which is no longer oxidized by GA20-oxidases. Although it is not certain whether this form occurs naturally in planta or is an artifact of the extraction procedure, it is interesting to note that spinach cell-free extracts contain an enzyme able to catalyze the conversion of the δ-lactone form to some free alcohol forms.

Reaction steps:
1. gibberellin A12 + 2-oxoglutarate + dioxygen => gibberellin A14 + succinate + CO2 (EC 1.14.11; RXN-6544)
   no enzyme is linked to this step in the database
2. gibberellin A14 + dioxygen + 2-oxoglutarate => gibberellin A37 + CO2 + succinate (EC 1.14.11; RXN-7589)
   enzyme: (gibberellin-14), 2-oxoglutarate:oxygen oxidoreductase, encoded by Brara.K00199, Brara.A01538
3. gibberellin A15 (open lactone form) + 2-oxoglutarate + dioxygen => gibberellin A37 + succinate + CO2 (EC 1.14.11; RXN-6522)
   no enzyme is linked to this step in the database
4. gibberellin A37 + 2-oxoglutarate + dioxygen => gibberellin A36 + succinate + CO2 + H2O (EC 1.14.11; RXN-7590)
   no enzyme is linked to this step in the database
   follows step 2
5. gibberellin A36 + dioxygen + 2-oxoglutarate + NADP+ => gibberellin A4 + succinate + 2 CO2 + NADPH (EC 1.14.11; RXN-7591)
   enzyme: (gibberellin-36), 2-oxoglutarate:oxygen oxidoreductase, encoded by Brara.K00199, Brara.A01538

Genes (2): Brara.K00199, Brara.A01538
